Pentose phosphate pathway in Hyphomonas johnsonii MHS-2

Class: Carbohydrate degradation. Proteins placed by automatic annotation (unreviewed entries).

Sub-pathway: D-ribose 5-phosphate from D-ribulose 5-phosphate (non-oxidative stage)
Step 1 of 1: ribose-5-phosphate isomerase (EC 5.3.1.6). Genes: rpiA (HJO_02330, A0A059FU28)
  aldehydo-D-ribose 5-phosphate = D-ribulose 5-phosphate [RHEA:14657]

Sub-pathway: D-glyceraldehyde 3-phosphate and beta-D-fructose 6-phosphate from D-ribose 5-phosphate and D-xylulose 5-phosphate (non-oxidative stage)
Step 2 of 3: transaldolase (EC 2.2.1.2). Genes: tal (HJO_10832, A0A059FM62), tal (HJO_05825, A0A059FRP9)
  D-sedoheptulose 7-phosphate + D-glyceraldehyde 3-phosphate = D-erythrose 4-phosphate + beta-D-fructose 6-phosphate [RHEA:17053]

Sub-pathway: D-ribulose 5-phosphate from D-glucose 6-phosphate (oxidative stage)
Step 1 of 3: glucose-6-phosphate dehydrogenase (NADP(+)) (EC 1.1.1.49); glucose-6-phosphate dehydrogenase [NAD(P)(+)] (EC 1.1.1.363). Genes: zwf (HJO_03160, A0A059FUF9)
  D-glucose 6-phosphate + NADP(+) = 6-phospho-D-glucono-1,5-lactone + NADPH + H(+) [RHEA:15841]
Step 2 of 3: 6-phosphogluconolactonase (EC 3.1.1.31). Genes: pgl (HJO_03165, A0A059FUZ7)
  6-phospho-D-glucono-1,5-lactone + H2O = 6-phospho-D-gluconate + H(+) [RHEA:12556]
